# Predicted complex FOXD3-SLC45A1
Organism: Homo sapiens
Complex Portal accession: CPX-20969

Components:
- FOXD3 (Forkhead box protein D3, UniProt Q9UJU5)
- SLC45A1 (Proton-associated sugar transporter A, UniProt Q9Y2W3)

hu.MAP: huMAP3_00284.1
Evidence: machine learning method evidence used in automatic assertion (ECO:0008004)